Bacterial invasion of epithelial cells - Meriones unguiculatus (Mongolian gerbil)
KEGG pathway mun05100
Organism: Meriones unguiculatus (Mongolian gerbil) (Eukaryotes > Animals > Mammals > Rodents)
The steps and any description are KEGG's general ones. This genome's genes are matched to them by orthology.
Class: Human Diseases > Infectious disease: bacterial

## Interactions and regulation (reference wiring, genes placed by orthology)
* Cdh1 activates Ctnnb1.
* Ctnnb1 is linked to Ctnna1/Ctnna3/Ctnna2 and Arhgap10 (relation type not given).
* Arhgap10 activates Actg1/Actb.
* Cbl ubiquitinates Met.
* Met phosphorylates Gab1.
* Gab1 activates Pik3r2 group (Pik3r2, Pik3r1, Pik3r3, Pik3cb, Pik3ca, Pik3cd) and Crk/Crkl.
* Pik3r2 group activates Cdc42.
* Cdc42 activates Wasl.
* Wasl activates Actr2 group (Actr2, Actr3, Actr3b, Arpc5, Arpc5l, Arpc4, Arpc3, Arpc1b, Arpc1a, Arpc2, 110543564 [ARPC5], 110544163 [ARPC5], 110543688 [ARPC1A_B]).
* Actr2 group activates Actg1/Actb.
* Crk/Crkl activates Dock1.
* Dock1 activates Rac1.
* Rac1 activates Wasf1/Wasf2.
* Wasf1/Wasf2 activates Actr2 group.
* Src activates Cttn/Hcls1 and Ptk2.
* Cttn/Hcls1 activates Dnm1/Dnm3/Dnm2.
* Ptk2 activates Bcar1.
* Bcar1 phosphorylates Pxn.
* Pxn activates Actg1/Actb.
* Fn1 activates Itga5/Itgb1.
* Itga5/Itgb1 activates Ilk.
* Ilk phosphorylates Pxn.
* Arhgef26 activates Rhog.
* Rhog activates Elmo2/Elmo3.
* Elmo2/Elmo3 activates Dock1.
* Rhoa/110540728 [RHOA] activates Actg1/Actb.
* Vcl activates Actg1/Actb.

## Genes
* Pik3cb (110548394): phosphatidylinositol 4,5-bisphosphate 3-kinase catalytic subunit beta isoform isoform X1 [K00922; EC 2.7.1.153]
* Pik3ca (110556252): phosphatidylinositol 4,5-bisphosphate 3-kinase catalytic subunit alpha isoform [K00922; EC 2.7.1.153]
* Pik3cd (110565112): phosphatidylinositol 4,5-bisphosphate 3-kinase catalytic subunit delta isoform isoform X1 [K00922; EC 2.7.1.153]
* Dnm1 (110560648): dynamin-1 isoform X9 [K01528; EC 3.6.5.5]
* Dnm3 (110564792): dynamin-3 isoform X1 [K01528; EC 3.6.5.5]
* Ctnnb1 (110561755): catenin beta-1 [K02105]
* Pik3r2 (110549145): phosphatidylinositol 3-kinase regulatory subunit beta [K02649]
* Pik3r1 (110553683): phosphatidylinositol 3-kinase regulatory subunit alpha isoform X1 [K02649]
* Pik3r3 (110563512): phosphatidylinositol 3-kinase regulatory subunit gamma isoform X1 [K02649]
* Rac1 (110557417): ras-related C3 botulinum toxin substrate 1 isoform X1 [K04392]
* Cdc42 (110545010): cell division control protein 42 homolog isoform X2 [K04393]
* Crk (110547367): adapter molecule crk isoform X1 [K04438]
* Crkl (110559213): crk-like protein [K04438]
* 110540728: transforming protein RhoA-like isoform X1 [K04513]
* Rhoa (110565123): transforming protein RhoA isoform X2 [K04513]
* Clta (110553817): clathrin light chain A isoform X1 [K04644]
* Cltb (110554061): clathrin light chain B isoform X1 [K04645]
* Cltc (110539811): clathrin heavy chain 1 isoform X2 [K04646]
* Cbl (110562581): E3 ubiquitin-protein ligase CBL isoform X2 [K04707; EC 2.3.2.27]
* Met (110558703): hepatocyte growth factor receptor [K05099; EC 2.7.10.1]
* Cdh1 (110545977): cadherin-1 [K05689]
* Ctnna1 (110554082): catenin alpha-1 isoform X1 [K05691]
* Ctnna3 (110554871): catenin alpha-3 [K05691]
* Ctnna2 (110560727): catenin alpha-2 isoform X1 [K05691]
* Actg1 (110548804): actin, cytoplasmic 2 [K05692]
* Actb (110558188): actin, cytoplasmic 1 [K05692]
* Vcl (110551998): vinculin isoform X1 [K05700]
* Src (110566227): proto-oncogene tyrosine-protein kinase Src isoform X2 [K05704; EC 2.7.10.2]
* Fn1 (110557288): fibronectin isoform X1 [K05717]
* Itgb1 (110554841): integrin beta-1 isoform X2 [K05719]
* Ptk2 (110542391): focal adhesion kinase 1 isoform X4 [K05725; EC 2.7.10.2]
* Bcar1 (110554744): breast cancer anti-estrogen resistance protein 1 isoform X4 [K05726]
* Wasf2 (110552520): actin-binding protein WASF2 [K05748]
* Wasf1 (110555444): LOW QUALITY PROTEIN: actin-binding protein WASF1 [K05753]
* 110543564: actin-related protein 2/3 complex subunit 5-like [K05754]
* 110544163: actin-related protein 2/3 complex subunit 5-like [K05754]
* Arpc5 (110546195): actin-related protein 2/3 complex subunit 5 [K05754]
* Arpc5l (110546507): actin-related protein 2/3 complex subunit 5-like protein isoform X1 [K05754]
* Arpc4 (110548950): actin-related protein 2/3 complex subunit 4 [K05755]
* Arpc3 (110545345): actin-related protein 2/3 complex subunit 3 [K05756]
* 110543688: actin-related protein 2/3 complex subunit 1A-like [K05757]
* Arpc1b (110563105): actin-related protein 2/3 complex subunit 1B [K05757]
* Arpc1a (110563106): actin-related protein 2/3 complex subunit 1A isoform X1 [K05757]
* Arpc2 (110566496): actin-related protein 2/3 complex subunit 2 [K05758]
* Pxn (110545583): paxillin isoform X1 [K05760]
* Cttn (110546844): src substrate cortactin isoform X1 [K06106]
* Hcls1 (110564338): hematopoietic lineage cell-specific protein [K06106]
* Ilk (110559582): integrin-linked protein kinase isoform X1 [K06272; EC 2.7.11.1]
* Cav1 (110552608): caveolin-1 isoform X1 [K06278]
* Shc1 (110551574): SHC-transforming protein 1 isoform X1 [K06279]
* Itga5 (110557599): integrin alpha-5 isoform X1 [K06484]
* Rhog (110557546): rho-related GTP-binding protein RhoG [K07863]
* Gab1 (110555404): GRB2-associated-binding protein 1 isoform X1 [K09593]
* Cav2 (110552609): caveolin-2 [K12958]
* Cav3 (110548321): caveolin-3 [K12959]
* Dock1 (110552822): dedicator of cytokinesis protein 1 isoform X1 [K13708]
* Mad2l2 (110555755): mitotic spindle assembly checkpoint protein MAD2B isoform X2 [K13728]
* Arhgap10 (110560167): rho GTPase-activating protein 10 isoform X1 [K13736]
* Septin1 (110547993): septin 1 [K13737]
* Cd2ap (110556567): CD2-associated protein [K13738]
* Arhgef26 (110561834): rho guanine nucleotide exchange factor 26 isoform X1 [K13744]
* Septin12 (110545986): septin 3/9/12 [K16938]
* Septin9 (110550474): septin 3/9/12 [K16938]
* Septin6 (110541219): septin 6/8/11 [K16939]
* Septin8 (110548755): septin 6/8/11 [K16939]
* Septin11 (110563356): septin 6/8/11 [K16939]
* Septin2 (110545731): septin-2 [K16942]
* Actr2 (110540460): actin-related protein 2 isoform X1 [K17260]
* Shc2 (110551355): SHC-transforming protein 2 isoform X4 [K17447]
* Shc3 (110559069): SHC-transforming protein 3 [K17448]
* Shc4 (110550937): SHC-transforming protein 4 [K17449]
* Actr3 (110540136): actin-related protein 3 [K18584]
* Actr3b (110548539): actin-related protein 3B isoform X1 [K18584]
* Elmo2 (110549229): engulfment and cell motility protein 2 isoform X3 [K18985]
* Elmo3 (110545560): engulfment and cell motility protein 3 [K19241]
* Dnm2 (110552460): dynamin-2 isoform X5 [K23484; EC 3.6.5.5]
* Wasl (110549541): actin nucleation-promoting factor WASL isoform X1 [K23612]
